Organism: Homo sapiens

Components:
- ZHX1-C8orf76 (Zinc fingers and homeoboxes protein 1, isoform 2, UniProt Q96EF9)
- UBE2Z (Ubiquitin-conjugating enzyme E2 Z, UniProt Q9H832)

hu.MAP: huMAP3_04805.1
Evidence: machine learning method evidence used in automatic assertion (ECO:0008004)

Complex: Predicted complex UBE2Z-ZHX1-C8orf76
Complex Portal accession: CPX-19755